Amino sugar and nucleotide sugar metabolism in unclassified Clostridiales 5 (metagenomic species pangenome msp_0404)
Subsystem of Gut microbiome atlas model msp_0404, a genome-scale metabolic model of unclassified Clostridiales 5 (metagenomic species pangenome msp_0404). It holds 16 reactions.
The model file names no subsystems; reactions are grouped by the subsystem or pathway that their identifiers have in BiGG, VMH, KEGG or MetaCyc, so a group may be only a fragment of its pathway.

1. Hexosaminidase, EC 3.2.1.52
   H2O + Chitobiose -> 2 N-Acetyl-D-glucosamine  (cytosol)

2. N-Acyl-D-glucosamine 2-epimerase, EC 5.1.3.8
   N-Acetyl-D-glucosamine <-> N-Acetyl-D-mannosamine  (cytosol)

3. Protein-N(pai)-phosphohistidine:sugar N(pai)-phosphotransferase, EC 2.7.1.69
   H+ + N-Acetyl-D-glucosamine + Protein N-pros-phosphohistidine -> N-Acetyl-D-glucosamine 6-phosphate + Protein histidine  (cytosol)

4. N-Acetyl-D-glucosamine-6-phosphate amidohydrolase, EC 3.5.1.25
   H2O + N-Acetyl-D-glucosamine 6-phosphate -> Acetate + D-Glucosamine phosphate  (cytosol)

5. D-Glucosamine-6-phosphate ketol-isomerase(deaminating), EC 3.5.99.6
   H2O + D-Glucosamine phosphate <-> NH3 + D-fructose-6-phosphate  (cytosol)

6. D-Glucosamine 1-phosphate 1,6-phosphomutase, EC 5.4.2.10, 5.4.2.2
   D-Glucosamine1-phosphate <-> D-Glucosamine phosphate  (cytosol)

7. Protein-N(pai)-phosphohistidine:sugar N(pai)-phosphotransferase, EC 2.7.1.69
   N-Acetylmuramate + Protein N-pros-phosphohistidine <-> Protein histidine + MurNAc 6-phosphate  (cytosol)

8. Acetyl-CoA:D-glucosamine-1-phosphate N-acetyltransferase, EC 2.3.1.157, 2.3.1.4
   Acetyl-CoA + D-Glucosamine1-phosphate -> CoA + H+ + N-Acetyl-D-glucosamine1-phosphate  (cytosol)

9. UTP:N-acetyl-alpha-D-glucosamine-1-phosphate uridylyltransferase, EC 2.7.7.23
   UTP + N-Acetyl-D-glucosamine1-phosphate <-> PPi + UDP-N-acetylglucosamine  (cytosol)

10. UDP-N-acetyl-D-glucosamine 2-epimerase, EC 5.1.3.14
   UDP-N-acetylglucosamine <-> UDP-N-acetyl-D-mannosamine  (cytosol)

11. rxn01953, EC 3.1.4.-, 5.1.3.14
   H2O + UDP-N-acetyl-D-mannosamine -> UDP + N-Acetyl-D-mannosamine  (cytosol)

12. UDP-N-acetyl-D-mannosamine:NAD+ 1-oxidoreductase, EC 1.1.1.-
   H2O + 2 NAD + UDP-N-acetyl-D-mannosamine -> 2 NADH + 3 H+ + UDP-N-acetyl-D-mannosaminouronate  (cytosol)

13. Phosphoenolpyruvate:UDP-N-acetyl-D-glucosamine, EC 2.5.1.7
   UDP-N-acetylglucosamine + Phosphoenolpyruvate <-> Phosphate + H+ + UDP-N-acetylglucosamine enolpyruvate  (cytosol)

14. UDP-N-acetylmuramate:NADP+ oxidoreductase, EC 1.1.1.158
   NADH + H+ + UDP-N-acetylglucosamine enolpyruvate -> NAD + UDP-MurNAc  (cytosol)

15. UDP-N-acetylmuramate:NADP+ oxidoreductase, EC 1.1.1.158
   NADPH + H+ + UDP-N-acetylglucosamine enolpyruvate -> NADP + UDP-MurNAc  (cytosol)

16. rxn07474, EC 2.6.1.-
   2-Oxoglutarate + UDP-L-Ara4N -> L-Glutamate + UDP-L-Ara4O  (cytosol)